Organism: Jinshanibacter zhutongyuii CF-458, genome GCF_004295645.1 (Gammaproteobacteria); 3 of 4 orthologous groups of one pathway present.

- FhaC, Two-partner (type Vb) secretion system  protein, HlyB/FhaC/ShlB/HecB family (COG2831): EKN56_RS00755 (WP_130590073.1, 568 aa), EKN56_RS02440 (WP_130590351.1, 575 aa), EKN56_RS02945 (WP_130590443.1, 574 aa)
- TamB, Autotransporter translocation and assembly protein TamB (COG2911): EKN56_RS01805 (WP_130590242.1, 1248 aa)
- Hia, Type Vc autotransporter adhesin, Ata/Hia family (COG5295): EKN56_RS13050 (WP_130592177.1, 473 aa), EKN56_RS13055 (WP_130592178.1, 736 aa)
Not found in this genome: EstA (COG5571)

Pathway or system: Type V secretion system.
